Organism: Palleronia marisminoris. Proteins placed by automatic annotation (unreviewed entries).

Member: thiazole synthase (EC 2.8.1.10). Genes: thiG (PAM7066_01589, A0A1Y5SE79)
  [ThiS sulfur-carrier protein]-C-terminal-Gly-aminoethanethioate + 2-iminoacetate + 1-deoxy-D-xylulose 5-phosphate = [ThiS sulfur-carrier protein]-C-terminal Gly-Gly + 2-[(2R,5Z)-2-carboxy-4-methylthiazol-5(2H)-ylidene]ethyl phosphate + 2 H2O + H(+) [RHEA:26297]
Other members. Genes: thiD (PAM7066_01592, A0A1Y5SBU4)

Pathway: thiamine diphosphate biosynthesis (cofactor biosynthesis) in Palleronia marisminoris.
